D-ribose degradation in Paraburkholderia megapolitana

Class: Carbohydrate metabolism. Proteins placed by automatic annotation (unreviewed entries).

Sub-pathway: D-ribose 5-phosphate from beta-D-ribopyranose
Step 2 of 2: ribokinase (EC 2.7.1.15). Genes: rbsK (SAMN05192543_101745, A0A1I3E949), rbsK (SAMN05192543_105160, A0A1I3MYL4)
  D-ribose + ATP = D-ribose 5-phosphate + ADP + H(+) [RHEA:13697]
